# Foxa1
Organism: Mus musculus (translated from human by orthology)
Evidence: text mining, prediction, high-throughput screens or automatic expansion of pathway diagrams; not curated as such by hand
Identifier: P35582
Protein name: Hepatocyte nuclear factor 3-alpha

Text-mined or predicted regulation:
- Foxa1 (Hepatocyte nuclear factor 3-alpha) regulates transcription of Foxa1 [ENCODE-proximal, PAZAR, DoRothEA confidence D; PMID 21572391]
- Foxj1 (Forkhead box protein J1) induces transcription of Foxa1 [GEREDB; PMID 9096351]
- Gli1 (Transcription activator GLI1) represses transcription of Foxa1 [TFactS, DoRothEA confidence D; PMID 18924150]
- Onecut1 (Hepatocyte nuclear factor 6) induces transcription of Foxa1 [GEREDB; PMID 15562441]
- Transcription factors without a cited paper, each regulates transcription of Foxa1: Arid2, E2f6, Esr2, Hbp1, Mbd1, Mbd3, Nr1h2, Pcgf2, Rfx5, Zhx2 [ReMap, DoRothEA confidence D]; Cebpa, Egr1, Epas1, Foxp1, Rara, Stat1, Tp53 [PAZAR, DoRothEA confidence D]; Ctcf [ENCODE-proximal, PAZAR, DoRothEA confidence D]; Esr1 [PAZAR, ReMap, DoRothEA confidence B]; Foxa2, Hnf4g, Myc, Rad21, Rxra, Suz12 [ENCODE-proximal]; Hnf4a [ARACNe-GTEx, ENCODE-proximal, PAZAR, DoRothEA confidence D]; Prdm14 [HOCOMOCO, PAZAR, DoRothEA confidence C]; Tcf4 [ENCODE-proximal, ReMap, DoRothEA confidence D]